Organism: Parageobacillus caldoxylosilyticus NBRC 107762. Proteins placed by automatic annotation (unreviewed entries).

Sub-pathway: 1,4-dihydroxy-2-naphthoate from chorismate
Step 1 of 7: isochorismate synthase (EC 5.4.4.2). Genes: menF (GCA01S_012_00350, A0A023DCS3)
  chorismate = isochorismate [RHEA:18985]
Step 2 of 7: 2-succinyl-5-enolpyruvyl-6-hydroxy-3-cyclohexene-1-carboxylic-acid synthase (EC 2.2.1.9). Genes: menD (GCA01S_012_00340, A0A023DCT0)
  isochorismate + 2-oxoglutarate + H(+) = 5-enolpyruvoyl-6-hydroxy-2-succinyl-cyclohex-3-ene-1-carboxylate + CO2 [RHEA:25593]
Step 3 of 7: 2-succinyl-6-hydroxy-2,4-cyclohexadiene-1-carboxylate synthase (EC 4.2.99.20). Genes: menH (GCA01S_012_00330, A0A023DCR9)
  5-enolpyruvoyl-6-hydroxy-2-succinyl-cyclohex-3-ene-1-carboxylate = (1R,6R)-6-hydroxy-2-succinyl-cyclohexa-2,4-diene-1-carboxylate + pyruvate [RHEA:25597]
Step 4 of 7: o-succinylbenzoate synthase (EC 4.2.1.113). Genes: menC (GCA01S_010_00500, A0A023DC94)
  (1R,6R)-6-hydroxy-2-succinyl-cyclohexa-2,4-diene-1-carboxylate = 2-succinylbenzoate + H2O [RHEA:10196]
Step 5 of 7: o-succinylbenzoate--CoA ligase (EC 6.2.1.26). Genes: menE (GCA01S_012_00310, A0A023DDM0)
  2-succinylbenzoate + ATP + CoA = 2-succinylbenzoyl-CoA + AMP + diphosphate [RHEA:17009]
Step 6 of 7: 1,4-dihydroxy-2-naphthoyl-CoA synthase (EC 4.1.3.36). Genes: menB (GCA01S_012_00320, A0A023DD71)
  2-succinylbenzoyl-CoA + H(+) = 1,4-dihydroxy-2-naphthoyl-CoA + H2O [RHEA:26562]

Pathway: 1,4-dihydroxy-2-naphthoate biosynthesis (quinol/quinone metabolism) in Parageobacillus caldoxylosilyticus NBRC 107762.
